One subsystem of EMBL GEMs Ferrimicrobium acidiphilum DSM 19497, a genome-scale metabolic model of Ferrimicrobium acidiphilum DSM 19497: 3 reactions and 3 genes.
The model file names no subsystems; reactions are grouped by the subsystem or pathway that their identifiers have in BiGG, VMH, KEGG or MetaCyc, so a group may be only a fragment of its pathway.

reaction | equation | compartment | EC | gene rule | PMID
HSDx | L-Homoserine + Nicotinamide adenine dinucleotide <-> L-Aspartate 4-semialdehyde + H+ + Nicotinamide adenine dinucleotide - reduced | cytosol | 1.1.1.3 | WP_081900960.1 | -
L-allo-Threonine Aldolase | L-Allo-threonine -> Acetaldehyde + Glycine | cytosol | 4.1.2.5 | WP_052565406.1 or WP_052565497.1 | -
Threonine aldolase | L-Threonine -> Acetaldehyde + Glycine | cytosol | 4.1.2.5 | WP_052565406.1 or WP_052565497.1 | -

Genes: WP_081900960.1, WP_052565406.1, WP_052565497.1

Subsystem: Glycine, serine, alanine, and threonine metabolism